AGORA2 Collinsella aerofaciens ERR2230122: genome-scale metabolic model of Collinsella aerofaciens ERR2230122 (version 2.01)
AGORA2 reconstructs the metabolism of human-associated microbes: drafts from KBase/ModelSEED refined with the DEMETER pipeline (Heinken et al. 2023, PMID 36658342).

The model has 931 reactions, 854 metabolites and 537 genes. Metabolites by compartment: cytosol 741, extracellular space 113.

Subsystems (reactions, genes):
- Exchange/demand reaction: 124, 104
- Transport, extracellular: 120, 87
- Glycerophospholipid metabolism: 98, 15
- Fatty acid synthesis: 92, 7
- Nucleotide interconversion: 40, 18
- Cell wall biosynthesis: 37, 21
- Glycolysis/gluconeogenesis: 26, 24
- Vitamin B12 metabolism: 24, 10
- Folate metabolism: 21, 11
- Ubiquinone and other terpenoid-quinone biosynthesis: 18, 1
- Peptide metabolism: 18, 5
- Arginine and proline metabolism: 16, 24
- Pyruvate metabolism: 16, 17
- Aminosugar metabolism: 14, 10
- Starch and sucrose metabolism: 14, 12
- NAD metabolism: 14, 9
- Terpenoid backbone biosynthesis: 13, 8
- Methionine and cysteine metabolism: 12, 12
- Pentose phosphate pathway: 12, 14
- Purine synthesis: 11, 9
- Histidine metabolism: 11, 12
- Phenylalanine metabolism: 11, 12
- Valine, leucine, and isoleucine metabolism: 10, 5
- Glycine, serine, alanine, and threonine metabolism: 10, 10
- Purine catabolism: 9, 6
- Galactose metabolism: 9, 11
- Pyrimidine synthesis: 9, 13
- CoA synthesis: 8, 7
- Thiamine metabolism: 8, 7
- Vitamin B6 metabolism: 7, 6
- Urea cycle: 7, 7
- Heme synthesis: 7, 1
- Alanine and aspartate metabolism: 6, 11
- Lysine metabolism: 6, 3
- Citric acid cycle: 6, 3
- Tryptophan metabolism: 5, 0
- Reactions with no subsystem: 5, 6
- Pyrimidine catabolism: 5, 4
- Fructose and mannose metabolism: 5, 4
- Glutamate metabolism: 5, 10
- Nucleotide salvage pathway: 4, 4
- Glutathione metabolism: 4, 5
- Beta-alanine metabolism: 3, 2
- Cholesterol metabolism: 3, 1
- Vitamin B2 metabolism: 3, 2
- Glyoxylate and dicarboxylate metabolism: 3, 5
- Propanoate metabolism: 3, 5
- Tyrosine metabolism: 3, 9
- Fatty acid oxidation: 2, 3
- tRNA Charging: 2, 1
- Plant polysaccharide degradation: 2, 3
- Biotin metabolism: 1, 2
- Benzoate degradation: 1, 1
- Tetrahydrobiopterin metabolism: 1, 1
- Miscellaneous: 1, 0
- Oxidative phosphorylation: 1, 1
- Selenoamino acid metabolism: 1, 1
- Nucleotide sugar metabolism: 1, 3
- ROS detoxification: 1, 1
- Sulfur metabolism: 1, 1
- Unassigned: 1, 1